# Glycine, serine and threonine metabolism - Mycolicibacter terrae
KEGG pathway mter00260
Organism: Mycolicibacter terrae (Prokaryotes > Bacteria > Actinomycetota > Mycolicibacter)
The steps and any description are KEGG's general ones. This genome's genes are matched to them by orthology.
Class: Metabolism > Amino acid metabolism

Serine is derived from 3-phospho-D-glycerate, an intermediate of glycolysis, and glycine is derived from serine. Threonine is an essential amino acid, which animals cannot synthesize. In bacteria and plants, threonine is derived from aspartate.

Threonine biosynthesis, aspartate => homoserine => threonine (module M00018, complete in this genome):
(1) L-Aspartate => 4-Phospho-L-aspartate. ATP + L-Aspartate <=> ADP + 4-Phospho-L-aspartate (R00480, EC 2.7.2.4). Catalysed by aspartate kinase: ask (4434518_03939).
(2) 4-Phospho-L-aspartate => L-Aspartate 4-semialdehyde. L-Aspartate 4-semialdehyde + Orthophosphate + NADP+ <=> 4-Phospho-L-aspartate + NADPH + H+ (R02291, EC 1.2.1.11). Catalysed by aspartate-semialdehyde dehydrogenase: asd (4434518_03938).
(3) L-Aspartate 4-semialdehyde <=> L-Homoserine. L-Homoserine + NAD+ <=> L-Aspartate 4-semialdehyde + NADH + H+ (R01773, EC 1.1.1.3). Catalysed by homoserine dehydrogenase: thrA (4434518_01216). Alternatively: L-Homoserine + NADP+ <=> L-Aspartate 4-semialdehyde + NADPH + H+ (R01775, EC 1.1.1.3). Catalysed by homoserine dehydrogenase: thrA.
(4) L-Homoserine => O-Phospho-L-homoserine. ATP + L-Homoserine <=> ADP + O-Phospho-L-homoserine (R01771, EC 2.7.1.39). Catalysed by homoserine kinase: thrB (4434518_01218).
(5) O-Phospho-L-homoserine => L-Threonine. O-Phospho-L-homoserine + H2O <=> L-Threonine + Orthophosphate (R01466, EC 4.2.3.1). Catalysed by threonine synthase: thrC (4434518_01217).

Ectoine biosynthesis, aspartate => ectoine (module M00033, complete in this genome):
(1) L-Aspartate => 4-Phospho-L-aspartate. Reaction R00480 (ask), as in step 1 of module M00018.
(2) 4-Phospho-L-aspartate => L-Aspartate 4-semialdehyde. Reaction R02291 (asd), as in step 2 of module M00018.
(3) L-Aspartate 4-semialdehyde => L-2,4-Diaminobutanoate. L-Glutamate + L-Aspartate 4-semialdehyde <=> 2-Oxoglutarate + L-2,4-Diaminobutanoate (R06977, EC 2.6.1.76). Catalysed by diaminobutyrate-2-oxoglutarate transaminase: argD_2 (4434518_02646).
(4) L-2,4-Diaminobutanoate => N(gamma)-Acetyldiaminobutyrate. L-2,4-Diaminobutanoate + Acetyl-CoA <=> N(gamma)-Acetyldiaminobutyrate + CoA (R06978, EC 2.3.1.178). Catalysed by L-2,4-diaminobutyric acid acetyltransferase: ectA (4434518_02645).
(5) N(gamma)-Acetyldiaminobutyrate => Ectoine. N(gamma)-Acetyldiaminobutyrate <=> H2O + Ectoine (R06979, EC 4.2.1.108). Catalysed by L-ectoine synthase: ectC (4434518_02647).

Serine biosynthesis, glycerate-3P => serine (module M00020, complete in this genome):
(1) 3-Phospho-D-glycerate <=> 3-Phosphonooxypyruvate. 3-Phospho-D-glycerate + NAD+ <=> 3-Phosphonooxypyruvate + NADH + H+ (R01513, EC 1.1.1.95). Catalysed by D-3-phosphoglycerate dehydrogenase / 2-oxoglutarate reductase: serA1 (4434518_02668).
(2) 3-Phosphonooxypyruvate <=> O-Phospho-L-serine. O-Phospho-L-serine + 2-Oxoglutarate <=> 3-Phosphonooxypyruvate + L-Glutamate (R04173, EC 2.6.1.52). Catalysed by phosphoserine aminotransferase: serC (4434518_00769).
(3) O-Phospho-L-serine => L-Serine. O-Phospho-L-serine + H2O <=> L-Serine + Orthophosphate (R00582, EC 3.1.3.3). Catalysed by phosphoserine phosphatase: serB2 (4434518_02728).

Glycine cleavage system (module M00621, complete in this genome):
(1) Glycine + Lipoylprotein <=> [Protein]-S8-aminomethyldihydrolipoyllysine + CO2 (R03425, EC 1.4.4.2). Catalysed by glycine cleavage system P protein (glycine dehydrogenase): gcvB (4434518_01877).
(2) [Protein]-S8-aminomethyldihydrolipoyllysine + Tetrahydrofolate <=> Dihydrolipoylprotein + 5,10-Methylenetetrahydrofolate + Ammonia (R04125, EC 2.1.2.10). Catalysed by glycine cleavage system T protein (aminomethyltransferase): gcvT_1 (4434518_01618).
(3) Dihydrolipoylprotein => Lipoylprotein. Dihydrolipoylprotein + NAD+ <=> Lipoylprotein + NADH + H+ (R03815, EC 1.8.1.4). Catalysed by dihydrolipoyl dehydrogenase: lpd (4434518_00446).
(4) From the substrate of step 2: Glycine + Tetrahydrofolate => Ammonia + 5,10-Methylenetetrahydrofolate. Glycine + Tetrahydrofolate + NAD+ <=> 5,10-Methylenetetrahydrofolate + Ammonia + CO2 + NADH + H+ (R01221, EC 1.4.1.27). Catalysed by glycine cleavage system P protein (glycine dehydrogenase): gcvB; dihydrolipoyl dehydrogenase: lpd; glycine cleavage system T protein (aminomethyltransferase): gcvT_1; glycine cleavage system H protein: gcvH (4434518_01872).

Further reactions:
- Glycine <=> L-Serine. 5,10-Methylenetetrahydrofolate + Glycine + H2O <=> Tetrahydrofolate + L-Serine (R00945, EC 2.1.2.1). Catalysed by glycine hydroxymethyltransferase: glyA (4434518_01023).
- L-Serine => Pyruvate. L-Serine <=> Pyruvate + Ammonia (R00220, EC 4.3.1.19). Catalysed by threonine dehydratase: ilvA (4434518_02088).
- L-Serine + L-Homocysteine => L-Cystathionine. L-Serine + L-Homocysteine <=> L-Cystathionine + H2O (R01290, EC 4.2.1.22). Catalysed by cystathionine beta-synthase: cbs (4434518_01009).
- Ectoine => 5-Hydroxyectoine. Ectoine + 2-Oxoglutarate + Oxygen <=> 5-Hydroxyectoine + Succinate + CO2 (R08050, EC 1.14.11.55). Catalysed by ectoine hydroxylase: 4434518_02648.
- L-Threonine => 2-Oxobutanoate. L-Threonine <=> 2-Oxobutanoate + Ammonia (R00996, EC 4.3.1.19). Catalysed by threonine dehydratase: ilvA.
- L-Serine => L-Cysteine. L-Serine + Hydrogen sulfide <=> L-Cysteine + H2O (R00891, EC 4.2.1.22). Catalysed by cystathionine beta-synthase: cbs.
- L-Serine => Phosphatidylserine. CDP-diacylglycerol + L-Serine <=> CMP + Phosphatidylserine (R01800, EC 2.7.8.8). Catalysed by CDP-diacylglycerol---serine O-phosphatidyltransferase: pssA (4434518_00418).
- L-Serine => L-Tryptophan. L-Serine + Indoleglycerol phosphate <=> L-Tryptophan + D-Glyceraldehyde 3-phosphate + H2O (R02722, EC 4.2.1.20). Catalysed by tryptophan synthase alpha chain: trpA (4434518_02053); tryptophan synthase beta chain: trpB (4434518_02054).
- D-Glycerate => 2-Phospho-D-glycerate. D-Glycerate + ATP <=> 2-Phospho-D-glycerate + ADP (R08572, EC 2.7.1.165). Catalysed by glycerate 2-kinase: glxK (4434518_01625).
- 2-Phospho-D-glycerate <=> 3-Phospho-D-glycerate (R01518, EC 5.4.2.11). Catalysed by 2,3-bisphosphoglycerate-dependent phosphoglycerate mutase: gpmA (4434518_00472).

Modules complete in this genome:
- Serine biosynthesis, glycerate-3P => serine (M00020)
- Ectoine biosynthesis, aspartate => ectoine (M00033)
- Threonine biosynthesis, aspartate => homoserine => threonine (M00018)
- Glycine cleavage system (M00621)
